A KEGG organism pathway
Organism: Fundicoccus culcitae (Prokaryotes > Bacteria > Bacilli > Fundicoccus)
Derived from the reference map by orthology, which does not show that the pathway is active here.

[Reaction sequence 1 (genes listed for only part of it)]
1) D-Glucose 1-phosphate => UDP-glucose. UTP + D-Glucose 1-phosphate <=> Diphosphate + UDP-glucose (R00289, EC 2.7.7.9). Catalysed by UTP--glucose-1-phosphate uridylyltransferase: NRE15_07350, galU (NRE15_13290).
2) UDP-glucose => Amylose. Reaction R00292. No gene is listed for this step.
3) From the substrate of step 1: D-Glucose 1-phosphate => ADP-glucose. ATP + D-Glucose 1-phosphate <=> Diphosphate + ADP-glucose (R00948, EC 2.7.7.27). Catalysed by glucose-1-phosphate adenylyltransferase: NRE15_13770, glgD (NRE15_13775).
4) ADP-glucose => Amylose. ADP-glucose + Amylose <=> ADP + Amylose (R02421, EC 2.4.1.21). Catalysed by starch synthase: glgA (NRE15_13780).
5) Amylose <=> Starch (R02110, EC 2.4.1.18). Catalysed by 1,4-alpha-glucan branching enzyme: glgB (NRE15_13765).

[Reaction sequence 2]
1) Starch => D-Glucose 1-phosphate. Starch + Orthophosphate <=> Amylose + D-Glucose 1-phosphate (R02111, EC 2.4.1.1). Catalysed by glycogen phosphorylase: glgP (NRE15_13725), NRE15_13785; 4-alpha-glucanotransferase: malQ (NRE15_13730); pullulanase: pulA (NRE15_13435).
2) D-Glucose 1-phosphate <=> D-Glucose 6-phosphate (R08639, EC 5.4.2.2). Catalysed by phosphoglucomutase: NRE15_05635, NRE15_08295.

[Further reactions]
- D-Glucose => D-Glucose 6-phosphate. ATP + D-Glucose <=> ADP + D-Glucose 6-phosphate (R00299, EC 2.7.1.2). Catalysed by glucokinase: NRE15_02710, NRE15_09380, NRE15_13130.
- D-Glucose 6-phosphate <=> D-Fructose 6-phosphate (R00771, EC 5.3.1.9). Catalysed by glucose-6-phosphate isomerase: NRE15_01190.
- alpha,alpha'-Trehalose 6-phosphate => D-Glucose + D-Glucose 6-phosphate. H2O + alpha,alpha'-Trehalose 6-phosphate <=> D-Glucose + D-Glucose 6-phosphate (R00837, EC 3.2.1.122, 3.2.1.93). Catalysed by trehalose-6-phosphate hydrolase: treC (NRE15_09160); maltose-6'-phosphate glucosidase: NRE15_06455.
- alpha,alpha-Trehalose => alpha,alpha'-Trehalose 6-phosphate. alpha,alpha-Trehalose + Protein N(pi)-phospho-L-histidine <=> alpha,alpha'-Trehalose 6-phosphate + Protein histidine (R02780, EC 2.7.1.201). Catalysed by sugar PTS system EIIA component: NRE15_13965; trehalose PTS system EIIBC or EIIBCA component: treP (NRE15_09155).
- Cellobiose => D-Glucose. Cellobiose + H2O <=> 2 D-Glucose (R00306, EC 3.2.1.21). Catalysed by beta-glucosidase: NRE15_13450.
- Cellobiose => 6-Phospho-beta-D-glucosyl-(1,4)-D-glucose. Protein N(pi)-phospho-L-histidine + Cellobiose <=> Protein histidine + 6-Phospho-beta-D-glucosyl-(1,4)-D-glucose (R11172, EC 2.7.1.205). Catalysed by cellobiose PTS system EIIA component: NRE15_05925, NRE15_06035, NRE15_07110, NRE15_09365; cellobiose PTS system EIIB component: NRE15_05915, NRE15_06040, NRE15_07105, NRE15_09360; cellobiose PTS system EIIC component: NRE15_05910, celB (NRE15_06030), NRE15_07100, NRE15_09370.
- 6-Phospho-beta-D-glucosyl-(1,4)-D-glucose => D-Glucose 6-phosphate + D-Glucose. 6-Phospho-beta-D-glucosyl-(1,4)-D-glucose + H2O <=> D-Glucose + D-Glucose 6-phosphate (R00839, EC 3.2.1.86). Catalysed by 6-phospho-beta-glucosidase: NRE15_07125; 6-phospho-beta-glucosidase: NRE15_04500, NRE15_05145, NRE15_05265, NRE15_05935, NRE15_06045, ascB (NRE15_07090), NRE15_07095, NRE15_09375, NRE15_09585, NRE15_10090, NRE15_10355, NRE15_10455, NRE15_11690, NRE15_11750, NRE15_12920, NRE15_13415, NRE15_13420.
- Cellodextrin => Cellobiose + D-Glucose. Cellodextrin + (n-2) H2O <=> (n-2) D-Glucose + Cellobiose (R02887, EC 3.2.1.21). Catalysed by beta-glucosidase: NRE15_13450.
- Starch <=> Dextrin + Maltose (R02112, EC 3.2.1.1, 3.2.1.133). Catalysed by alpha-amylase: NRE15_08925, NRE15_09015; cyclomaltodextrinase / maltogenic alpha-amylase / neopullulanase: NRE15_13720.
- Maltose => Maltose 6'-phosphate. Protein N(pi)-phospho-L-histidine + Maltose <=> Protein histidine + Maltose 6'-phosphate (R04111, EC 2.7.1.208). Catalysed by sugar PTS system EIIA component: NRE15_13965.
- Maltose 6'-phosphate => D-Glucose + D-Glucose 6-phosphate. H2O + Maltose 6'-phosphate <=> D-Glucose + D-Glucose 6-phosphate (R00838, EC 3.2.1.122). Catalysed by maltose-6'-phosphate glucosidase: NRE15_06455.
- Maltose => D-Glucose + Amylose. Amylose + n D-Glucose <=> n Maltose (R05196, EC 2.4.1.25). Catalysed by 4-alpha-glucanotransferase: malQ.
- Cyclomaltodextrin => Maltodextrin. Cyclomaltodextrin + H2O <=> Maltodextrin (R03122, EC 3.2.1.54). Catalysed by cyclomaltodextrinase / maltogenic alpha-amylase / neopullulanase: NRE15_13720.
- Maltodextrin => Maltose. Maltodextrin + H2O <=> Maltose (R11262, EC 3.2.1.1, 3.2.1.133). Catalysed by alpha-amylase: NRE15_08925, NRE15_09015; cyclomaltodextrinase / maltogenic alpha-amylase / neopullulanase: NRE15_13720.
- Sucrose => D-Glucose + D-Fructose. Sucrose + H2O <=> D-Fructose + D-Glucose (R00801, EC 3.2.1.26). Catalysed by beta-fructofuranosidase: NRE15_11555.
- D-Fructose => D-Fructose 6-phosphate. ATP + D-Fructose <=> ADP + D-Fructose 6-phosphate (R00760, EC 2.7.1.4). Catalysed by fructokinase: NRE15_11560, NRE15_13260.
- Sucrose <=> D-Fructose + D-Glucose 1-phosphate. Sucrose + Orthophosphate <=> D-Fructose + D-Glucose 1-phosphate (R00803, EC 2.4.1.7). Catalysed by sucrose phosphorylase: gtfA (NRE15_05520).
- Sucrose => Sucrose 6-phosphate. Sucrose + Protein N(pi)-phospho-L-histidine <=> Sucrose 6-phosphate + Protein histidine (R00811, EC 2.7.1.211). Catalysed by sucrose PTS system EIIBCA or EIIBC component: NRE15_05005.
- Sucrose 6-phosphate => D-Fructose + D-Glucose 6-phosphate. Sucrose 6-phosphate + H2O <=> D-Fructose + D-Glucose 6-phosphate (R03921, EC 3.2.1.26). Catalysed by beta-fructofuranosidase: NRE15_11555.
- Dextran <=> Isomaltose (R11309, EC 3.2.1.11). Catalysed by dextranase: NRE15_05705.
- beta-D-Glucoside => D-Glucose. beta-D-Glucoside + H2O <=> D-Glucose + ROH (R03527, EC 3.2.1.21). Catalysed by beta-glucosidase: NRE15_13450.

This pathway is Starch and sucrose metabolism - Fundicoccus culcitae.
KEGG pathway fct00500
Class: Metabolism > Carbohydrate metabolism

[Modules complete in this genome]
- Glycogen degradation, glycogen => glucose-6P (M00855)
- Glycogen biosynthesis, glucose-1P => glycogen/starch (M00854)
